UDP-alpha-D-glucuronate biosynthesis in Agrobacterium fabrum str. C58

Class: Nucleotide-sugar biosynthesis. Proteins placed by automatic annotation (unreviewed entries).

Sub-pathway: UDP-alpha-D-glucuronate from UDP-alpha-D-glucose
Step 1 of 1: UDP-glucose 6-dehydrogenase (EC 1.1.1.22). Genes: ugdH (Atu4149, A9CG56)
  UDP-alpha-D-glucose + 2 NAD(+) + H2O = UDP-alpha-D-glucuronate + 2 NADH + 3 H(+) [RHEA:23596]
